Butanoate metabolism in Ornithinibacillus californiensis DSM 16628
Subsystem of EMBL GEMs Ornithinibacillus californiensis DSM 16628, a genome-scale metabolic model of Ornithinibacillus californiensis DSM 16628. It holds 3 reactions and 2 genes.
The model file names no subsystems; reactions are grouped by the subsystem or pathway that their identifiers have in BiGG, VMH, KEGG or MetaCyc, so a group may be only a fragment of its pathway.

1. Butyrate kinase, EC 2.7.2.7
   ATP + Butyrate (n-C4:0) -> ADP + Butanoyl phosphate  (cytosol)

2. Phosphate butyryltransferase, EC 2.3.1.19
   Butanoyl-CoA + Phosphate <-> CoA + Butanoyl phosphate  (cytosol)
   Genes: WP_047983826.1

3. HCO3 equilibration reaction, EC 4.2.1.1
   CO2 + H2O <-> H+ + Bicarbonate  (cytosol)
   Genes: WP_047982875.1 (can also be spontaneous)

Genes: WP_047982875.1, WP_047983826.1